# Valine, leucine and isoleucine degradation - Vitreoscilla filiformis
KEGG pathway vff00280
Organism: Vitreoscilla filiformis (Prokaryotes > Bacteria > Betaproteobacteria > Vitreoscilla)
The steps and any description are KEGG's general ones. This genome's genes are matched to them by orthology.
Class: Metabolism > Amino acid metabolism

Leucine degradation, leucine => acetoacetate + acetyl-CoA (module M00036, partly present)
1. L-Leucine <=> 4-Methyl-2-oxopentanoate. L-Leucine + 2-Oxoglutarate <=> 4-Methyl-2-oxopentanoate + L-Glutamate (R01090, EC 2.6.1.42). Catalysed by branched-chain amino acid aminotransferase: VITFI_CDS0992.
2. 4-Methyl-2-oxopentanoate + Enzyme N6-(lipoyl)lysine => [Dihydrolipoyllysine-residue (2-methylpropanoyl)transferase] S-(3-methylbutanoyl)dihydrolipoyllysine. Reaction R07601 then R07602. No gene is listed for this step.
3. [Dihydrolipoyllysine-residue (2-methylpropanoyl)transferase] S-(3-methylbutanoyl)dihydrolipoyllysine => 3-Methylbutanoyl-CoA + Enzyme N6-(dihydrolipoyl)lysine. Reaction R04097. No gene is listed for this step.
4. Enzyme N6-(dihydrolipoyl)lysine => Enzyme N6-(lipoyl)lysine. Enzyme N6-(dihydrolipoyl)lysine + NAD+ <=> Enzyme N6-(lipoyl)lysine + NADH + H+ (R07618, EC 1.8.1.4). Catalysed by dihydrolipoyl dehydrogenase: VITFI_CDS2438, VITFI_CDS2741.
5. From the product of step 3: 3-Methylbutanoyl-CoA => 3-Methylcrotonyl-CoA. 3-Methylbutanoyl-CoA + FAD <=> 3-Methylcrotonyl-CoA + FADH2 (R04095, EC 1.3.8.4). Catalysed by isovaleryl-CoA dehydrogenase: VITFI_CDS2820.
6. 3-Methylcrotonyl-CoA => 3-Methylglutaconyl-CoA. ATP + 3-Methylcrotonyl-CoA + HCO3- <=> ADP + Orthophosphate + 3-Methylglutaconyl-CoA (R04138, EC 6.4.1.4). Catalysed by 3-methylcrotonyl-CoA carboxylase alpha subunit: VITFI_CDS2823; 3-methylcrotonyl-CoA carboxylase beta subunit: VITFI_CDS2821.
7. 3-Methylglutaconyl-CoA <=> (S)-3-Hydroxy-3-methylglutaryl-CoA. (S)-3-Hydroxy-3-methylglutaryl-CoA <=> 3-Methylglutaconyl-CoA + H2O (R02085, EC 4.2.1.18). Catalysed by methylglutaconyl-CoA hydratase: VITFI_CDS1588, VITFI_CDS2822, VITFI_CDS3430.
8. (S)-3-Hydroxy-3-methylglutaryl-CoA => Acetoacetate. (S)-3-Hydroxy-3-methylglutaryl-CoA <=> Acetyl-CoA + Acetoacetate (R01360, EC 4.1.3.4). Catalysed by hydroxymethylglutaryl-CoA lyase: VITFI_CDS2825.

Propanoyl-CoA metabolism, propanoyl-CoA => succinyl-CoA (module M00741, partly present)
1. Propanoyl-CoA => (S)-Methylmalonyl-CoA. ATP + Propanoyl-CoA + HCO3- <=> ADP + Orthophosphate + (S)-Methylmalonyl-CoA (R01859, EC 6.4.1.3). Catalysed by propionyl-CoA carboxylase alpha subunit: VITFI_CDS2950; propionyl-CoA carboxylase beta subunit: VITFI_CDS2951.
2. (S)-Methylmalonyl-CoA <=> (R)-Methylmalonyl-CoA. Reaction R02765. No gene is listed for this step.
3. (R)-Methylmalonyl-CoA <=> Succinyl-CoA (R00833, EC 5.4.99.2). Catalysed by methylmalonyl-CoA mutase: VITFI_CDS2954.

Further reactions
- (S)-2-Methylbutanoyl-CoA => 2-Methylbut-2-enoyl-CoA. (S)-2-Methylbutanoyl-CoA + Acceptor <=> 2-Methylbut-2-enoyl-CoA + Reduced acceptor (R03172, EC 1.3.8.1). Catalysed by butyryl-CoA dehydrogenase: VITFI_CDS1171.
- 2-Methylbut-2-enoyl-CoA => (2S,3S)-3-Hydroxy-2-methylbutanoyl-CoA. (2S,3S)-3-Hydroxy-2-methylbutanoyl-CoA <=> 2-Methylbut-2-enoyl-CoA + H2O (R04204, EC 4.2.1.17). Catalysed by enoyl-CoA hydratase: VITFI_CDS3210.
- 2-Methylacetoacetyl-CoA => Propanoyl-CoA + Acetyl-CoA. Propanoyl-CoA + Acetyl-CoA <=> CoA + 2-Methylacetoacetyl-CoA (R00927, EC 2.3.1.16). Catalysed by acetyl-CoA acyltransferase: VITFI_CDS2852.
- Acetyl-CoA <=> Acetoacetyl-CoA. 2 Acetyl-CoA <=> CoA + Acetoacetyl-CoA (R00238, EC 2.3.1.16, 2.3.1.9). Catalysed by acetyl-CoA C-acetyltransferase: VITFI_CDS1170, VITFI_CDS1506, VITFI_CDS2052, VITFI_CDS3129; acetyl-CoA acyltransferase: VITFI_CDS2852.
- 2-Methylpropanoyl-CoA => 2-Methylprop-2-enoyl-CoA. 2-Methylpropanoyl-CoA + Acceptor <=> 2-Methylprop-2-enoyl-CoA + Reduced acceptor (R02661, EC 1.3.8.1). Catalysed by butyryl-CoA dehydrogenase: VITFI_CDS1171.
- 2-Methylprop-2-enoyl-CoA => (S)-3-Hydroxyisobutyryl-CoA. 2-Methylprop-2-enoyl-CoA + H2O <=> (S)-3-Hydroxyisobutyryl-CoA (R04224, EC 4.2.1.17). Catalysed by enoyl-CoA hydratase: VITFI_CDS3210.
- Methylmalonate => (R)-Methylmalonyl-CoA. Methylmalonate + CoA + ATP <=> (R)-Methylmalonyl-CoA + AMP + Diphosphate (R03383, EC 6.2.1.-). Catalysed by malonyl-CoA/methylmalonyl-CoA synthetase: VITFI_CDS3059.
- 3-Methylcrotonyl-CoA <=> 3-Hydroxyisovaleryl-CoA. 3-Hydroxyisovaleryl-CoA <=> 3-Methylcrotonyl-CoA + H2O (R04137, EC 4.2.1.17). Catalysed by enoyl-CoA hydratase: VITFI_CDS3210.
- Acetoacetate <=> Acetoacetyl-CoA. Succinyl-CoA + Acetoacetate <=> Succinate + Acetoacetyl-CoA (R00410, EC 2.8.3.5). Catalysed by 3-oxoacid CoA-transferase subunit A: VITFI_CDS2236; 3-oxoacid CoA-transferase subunit B: VITFI_CDS2235.
- L-Valine <=> 3-Methyl-2-oxobutanoic acid. L-Valine + 2-Oxoglutarate <=> 3-Methyl-2-oxobutanoic acid + L-Glutamate (R01214, EC 2.6.1.42). Catalysed by branched-chain amino acid aminotransferase: VITFI_CDS0992.
- 2-Methyl-3-oxopropanoate => Propanoyl-CoA. 2-Methyl-3-oxopropanoate + CoA + NAD+ <=> Propanoyl-CoA + CO2 + NADH + H+ (R00922, EC 1.2.1.27). Catalysed by malonate-semialdehyde dehydrogenase (acetylating) / methylmalonate-semialdehyde dehydrogenase: VITFI_CDS0822.
- L-Isoleucine <=> (S)-3-Methyl-2-oxopentanoic acid. L-Isoleucine + 2-Oxoglutarate <=> (S)-3-Methyl-2-oxopentanoic acid + L-Glutamate (R02199, EC 2.6.1.42). Catalysed by branched-chain amino acid aminotransferase: VITFI_CDS0992.
- L-3-Aminoisobutanoate <=> (S)-Methylmalonate semialdehyde. L-Alanine + (S)-Methylmalonate semialdehyde <=> Pyruvate + L-3-Aminoisobutanoate (R04187, EC 2.6.1.18). Catalysed by beta-alanine--pyruvate transaminase: VITFI_CDS1706.
- L-3-Aminoisobutanoate <=> (S)-Methylmalonate semialdehyde. L-3-Aminoisobutanoate + 2-Oxoglutarate <=> (S)-Methylmalonate semialdehyde + L-Glutamate (R04188, EC 2.6.1.22). Catalysed by 4-aminobutyrate aminotransferase / (S)-3-amino-2-methylpropionate transaminase / 5-aminovalerate transaminase: VITFI_CDS3051.

Other genes on the map
- VITFI_CDS0704: oxidoreductase
